Organism: Digitaria exilis. Proteins placed by automatic annotation (unreviewed entries).

Sub-pathway: D-ribose 5-phosphate from beta-D-ribopyranose
Step 2 of 2: ribokinase (EC 2.7.1.15). Genes: HU200_036814 (A0A835BFP1), HU200_047274 (A0A835EA63)
  D-ribose + ATP = D-ribose 5-phosphate + ADP + H(+) [RHEA:13697]

Pathway: D-ribose degradation (carbohydrate metabolism) in Digitaria exilis.
